# Glutaryl-CoA dehydrogenase, mitochondrial (Short-chain specific acyl-CoA dehydrogenase, mitochondrial, Acads, UniProt P15651)

Organism: Rattus norvegicus
EC: 1.3.8.1
Copies in the complex: 4

## Function
Introduces a double bond at position 2 in saturated acyl-CoAs of short chain length, i.e. less than 6 carbon atoms.

## Reactions catalysed
Glutaryl-CoA => Crotonoyl-CoA + Carbon dioxide
Glutaryl-CoA + electron-transfer flavoprotein => Crotonoyl-CoA + Reduced electron-transfer flavoprotein + Carbon dioxide